A KEGG organism pathway
Organism: Erwinia amylovora ATCC 49946 (Prokaryotes > Bacteria > Enterobacteria > Erwinia)
Projected from a reference pathway through KEGG orthologs, so not all of it need apply to this organism.

Reaction sequence 1:
(1) alpha-D-Glucose => alpha-D-Glucose 6-phosphate. ATP + alpha-D-Glucose <=> ADP + alpha-D-Glucose 6-phosphate (R01786, EC 2.7.1.2). Catalysed by glucokinase: glk (EAM_2374).
(2) alpha-D-Glucose 6-phosphate <=> D-Fructose 6-phosphate (R13199, EC 5.3.1.9). Catalysed by glucose-6-phosphate isomerase: pgi (EAM_0254).
(3) D-Fructose 6-phosphate => D-Fructose 1,6-bisphosphate. ATP + D-Fructose 6-phosphate <=> ADP + D-Fructose 1,6-bisphosphate (R00756, EC 2.7.1.11). Catalysed by 6-phosphofructokinase 1: pfkA (EAM_0103).
(4) D-Fructose 1,6-bisphosphate <=> Glycerone phosphate + D-Glyceraldehyde 3-phosphate (R01068, EC 4.1.2.13). Catalysed by fructose-bisphosphate aldolase, class II: fbaA (EAM_2811).
(5) Glycerone phosphate <=> D-Glyceraldehyde 3-phosphate. D-Glyceraldehyde 3-phosphate <=> Glycerone phosphate (R01015, EC 5.3.1.1). Catalysed by triosephosphate isomerase (TIM): tpiA (EAM_0111).
(6) D-Glyceraldehyde 3-phosphate <=> 3-Phospho-D-glyceroyl phosphate. D-Glyceraldehyde 3-phosphate + Orthophosphate + NAD+ <=> 3-Phospho-D-glyceroyl phosphate + NADH + H+ (R01061, EC 1.2.1.12). Catalysed by glyceraldehyde 3-phosphate dehydrogenase (phosphorylating): gapA (EAM_1931).
(7) 3-Phospho-D-glyceroyl phosphate <=> 3-Phospho-D-glycerate. ATP + 3-Phospho-D-glycerate <=> ADP + 3-Phospho-D-glyceroyl phosphate (R01512, EC 2.7.2.3). Catalysed by phosphoglycerate kinase: pgk (EAM_2812).
(8) 3-Phospho-D-glycerate <=> 2-Phospho-D-glycerate. 2-Phospho-D-glycerate <=> 3-Phospho-D-glycerate (R01518, EC 5.4.2.11). Catalysed by 2,3-bisphosphoglycerate-dependent phosphoglycerate mutase: gpmA (EAM_1194); 2,3-bisphosphoglycerate-dependent phosphoglycerate mutase: gpmB (EAM_0636).
(9) 2-Phospho-D-glycerate <=> Phosphoenolpyruvate. 2-Phospho-D-glycerate <=> Phosphoenolpyruvate + H2O (R00658, EC 4.2.1.11). Catalysed by enolase 1/2/3: eno (EAM_2703).
(10) Phosphoenolpyruvate => Pyruvate. ATP + Pyruvate <=> ADP + Phosphoenolpyruvate (R00200, EC 2.7.1.40). Catalysed by pyruvate kinase: pykF (EAM_1657), pykA (EAM_1996).

Reaction sequence 2:
(1) Pyruvate + Thiamin diphosphate => 2-(alpha-Hydroxyethyl)thiamine diphosphate. Pyruvate + Thiamin diphosphate <=> 2-(alpha-Hydroxyethyl)thiamine diphosphate + CO2 (R00014, EC 1.2.4.1). Catalysed by pyruvate dehydrogenase E1 component: aceE (EAM_0747).
(2) 2-(alpha-Hydroxyethyl)thiamine diphosphate + Enzyme N6-(lipoyl)lysine <=> [Dihydrolipoyllysine-residue acetyltransferase] S-acetyldihydrolipoyllysine + Thiamin diphosphate (R03270, EC 1.2.4.1). Catalysed by pyruvate dehydrogenase E1 component: aceE.
(3) [Dihydrolipoyllysine-residue acetyltransferase] S-acetyldihydrolipoyllysine <=> Acetyl-CoA + Enzyme N6-(dihydrolipoyl)lysine. Acetyl-CoA + Enzyme N6-(dihydrolipoyl)lysine <=> CoA + [Dihydrolipoyllysine-residue acetyltransferase] S-acetyldihydrolipoyllysine (R02569, EC 2.3.1.12). Catalysed by pyruvate dehydrogenase E2 component (dihydrolipoyllysine-residue acetyltransferase): aceF (EAM_0748).
  Alternative to steps 1-3: Pyruvate => Acetyl-CoA. Pyruvate + CoA + NAD+ <=> Acetyl-CoA + CO2 + NADH + H+ (R00209, EC 1.2.1.104). Catalysed by pyruvate dehydrogenase E1 component: aceE; dihydrolipoyl dehydrogenase: lpdA (EAM_0749); pyruvate dehydrogenase E2 component (dihydrolipoyllysine-residue acetyltransferase): aceF.
(4) Enzyme N6-(dihydrolipoyl)lysine <=> Enzyme N6-(lipoyl)lysine. Enzyme N6-(dihydrolipoyl)lysine + NAD+ <=> Enzyme N6-(lipoyl)lysine + NADH + H+ (R07618, EC 1.8.1.4). Catalysed by dihydrolipoyl dehydrogenase: lpdA.

Further reactions:
  D-Fructose 1,6-bisphosphate => D-Fructose 6-phosphate. D-Fructose 1,6-bisphosphate + H2O <=> D-Fructose 6-phosphate + Orthophosphate (R00762, EC 3.1.3.11). Catalysed by fructose-1,6-bisphosphatase II: glpX (EAM_0116); fructose-1,6-bisphosphatase I: fbp (EAM_0464).
  beta-D-Glucose => beta-D-Glucose 6-phosphate. ATP + beta-D-Glucose <=> ADP + beta-D-Glucose 6-phosphate (R01600, EC 2.7.1.2). Catalysed by glucokinase: glk.
  alpha-D-Glucose 6-phosphate <=> beta-D-Glucose 6-phosphate (R02739, EC 5.3.1.9). Catalysed by glucose-6-phosphate isomerase: pgi.
  alpha-D-Glucose 6-phosphate <=> beta-D-Fructose 6-phosphate (R02740, EC 5.3.1.9). Catalysed by glucose-6-phosphate isomerase: pgi.
  Pyruvate <=> Phosphoenolpyruvate. ATP + Pyruvate + H2O <=> AMP + Phosphoenolpyruvate + Orthophosphate (R00199, EC 2.7.9.2). Catalysed by pyruvate, water dikinase: ppsA (EAM_1646).
  Ethanol <=> Acetaldehyde. Ethanol + NADP+ <=> Acetaldehyde + NADPH + H+ (R00746, EC 1.1.1.2). Catalysed by alcohol/geraniol dehydrogenase (NADP+): EAM_3313; alcohol dehydrogenase (NADP+): EAM_0306, EAM_3413.
  Ethanol <=> Acetaldehyde. Ethanol + NAD+ <=> Acetaldehyde + NADH + H+ (R00754, EC 1.1.1.1). Catalysed by S-(hydroxymethyl)glutathione dehydrogenase / alcohol dehydrogenase: adhC (EAM_2212); alcohol dehydrogenase, propanol-preferring: adhP (EAM_1064).
  Ethanol => Acetaldehyde. Ethanol + Ubiquinone <=> Acetaldehyde + Ubiquinol (R09479, EC 1.1.5.5). Catalysed by alcohol dehydrogenase (quinone), cytochrome c subunit: EAM_0338.

Compounds on the reference map, across all species:
Pyruvate; Acetyl-CoA; D-Glucose; Acetate; Oxaloacetate; Thiamin diphosphate; Phosphoenolpyruvate; Acetaldehyde; D-Fructose 6-phosphate; D-Glucose 1-phosphate; Glycerone phosphate; D-Glyceraldehyde 3-phosphate; (S)-Lactate; 3-Phospho-D-glycerate; beta-D-Glucose; 3-Phospho-D-glyceroyl phosphate; alpha-D-Glucose; D-Fructose 1,6-bisphosphate; Ethanol; 2-Phospho-D-glycerate; alpha-D-Glucose 6-phosphate; 2,3-Bisphospho-D-glycerate; beta-D-Glucose 6-phosphate; Salicin; 2-(alpha-Hydroxyethyl)thiamine diphosphate; Arbutin; Arbutin 6-phosphate; Salicin 6-phosphate; Enzyme N6-(lipoyl)lysine; Enzyme N6-(dihydrolipoyl)lysine; [Dihydrolipoyllysine-residue acetyltransferase] S-acetyldihydrolipoyllysine

Name of this pathway: Glycolysis / Gluconeogenesis - Erwinia amylovora ATCC 49946
KEGG pathway eay00010
Class: Metabolism > Carbohydrate metabolism

Glycolysis is the process of converting glucose into pyruvate and generating small amounts of ATP (energy) and NADH (reducing power). It is a central pathway that produces important precursor metabolites: six-carbon compounds of glucose-6P and fructose-6P and three-carbon compounds of glycerone-P, glyceraldehyde-3P, glycerate-3P, phosphoenolpyruvate, and pyruvate. Acetyl-CoA, another important precursor metabolite, is produced by oxidative decarboxylation of pyruvate. When the enzyme genes of this pathway are examined in completely sequenced genomes, the reaction steps of three-carbon compounds from glycerone-P to pyruvate form a conserved core module, which is found in almost all organisms and which sometimes contains operon structures in bacterial genomes. Gluconeogenesis is a synthesis pathway of glucose from noncarbohydrate precursors. It is essentially a reversal of glycolysis with minor variations of alternative paths.

Modules complete in this genome:
  Glycolysis, core module involving three-carbon compounds (M00002)
  Gluconeogenesis, oxaloacetate => fructose-6P (M00003)
  Glycolysis (Embden-Meyerhof pathway), glucose => pyruvate (M00001)
  Pyruvate oxidation, pyruvate => acetyl-CoA (M00307)

Related pathways:
  Citrate cycle (TCA cycle); Pentose phosphate pathway; Starch and sucrose metabolism; Pyruvate metabolism; Propanoate metabolism; Carbon fixation by Calvin cycle
